Organism: Sphingopyxis alaskensis RB2256, genome GCF_000013985.1 (Alphaproteobacteria); 3 of 7 orthologous groups of one pathway present.

- Dcd, dCTP deaminase (COG0717; EC 3.5.4.13): SALA_RS03830 (WP_011541072.1, 184 aa)
  dCTP + H2O + H(+) = dUTP + NH4(+)
- ThyA, Thymidylate synthase (COG0207; EC 2.1.1.45): SALA_RS06745 (WP_041383149.1, 311 aa)
  dUMP + (6R)-5,10-methylene-5,6,7,8-tetrahydrofolate = 7,8-dihydrofolate + dTMP
- Tmk, Thymidylate kinase (COG0125; EC 2.7.4.9): SALA_RS06350 (WP_011541554.1, 207 aa)
  dTMP + ATP = dTDP + ADP
Not found in this genome: NrdD (COG1328), Dut (COG0756), Dut2 (COG4508), ThyX (COG1351)

Pathway or system: Thymidylate biosynthesis.
